Organism: Danio rerio

Ligands in cell-cell communication lists:
cd58: listed by ConnectomeDB2025; inferred from the human pair; PMID 1377404
cd59a: listed by ConnectomeDB2025; inferred from the human pair; PMID 1377404, 1385156

Receptor: si:dkey-11f4.20